Thymidylate biosynthesis in Phenylobacterium zucineum HLK1

Genome GCF_000017265.1 (Alphaproteobacteria); 4 of 7 orthologous groups present.

- Dcd, dCTP deaminase (COG0717; EC 3.5.4.13): PHZ_RS16295 (WP_012523482.1, 339 aa)
  dCTP + H2O + H(+) = dUTP + NH4(+)
- Dut, dUTP pyrophosphatase (dUTPase) (COG0756; EC 3.6.1.23): PHZ_RS18935 (WP_012523969.1, 151 aa)
  dUTP + H2O = dUMP + diphosphate + H(+)
- ThyA, Thymidylate synthase (COG0207; EC 2.1.1.45): PHZ_RS04460 (WP_012521381.1, 286 aa)
  dUMP + (6R)-5,10-methylene-5,6,7,8-tetrahydrofolate = 7,8-dihydrofolate + dTMP
- Tmk, Thymidylate kinase (COG0125; EC 2.7.4.9): PHZ_RS08855 (WP_012522159.1, 211 aa)
  dTMP + ATP = dTDP + ADP
Not found in this genome: NrdD (COG1328), Dut2 (COG4508), ThyX (COG1351)
